tRNA modification in Prevotella melaninogenica ATCC 25845

Genome GCF_000144405.1 (Bacteroidota); 35 of 67 orthologous groups present.

- DusA, tRNA-dihydrouridine synthase (COG0042; EC 1.3.1.91): HMPREF0659_RS06225 (WP_013264884.1, 318 aa)
  (1) 5,6-dihydrouridine(20) in tRNA + NADP(+) = uridine(20) in tRNA + NADPH + H(+). (2) 5,6-dihydrouridine(20) in tRNA + NAD(+) = uridine(20) in tRNA + NADH + H(+)
- MiaA, tRNA A37 N6-isopentenylltransferase MiaA (COG0324; EC 2.5.1.75): HMPREF0659_RS04095 (WP_013264985.1, 303 aa), HMPREF0659_RS04660 (WP_013264131.1, 322 aa)
  adenosine(37) in tRNA + dimethylallyl diphosphate = N(6)-dimethylallyladenosine(37) in tRNA + diphosphate
- MiaB, tRNA A37 methylthiotransferase MiaB (COG0621; EC 2.8.4.3): HMPREF0659_RS07030 (WP_004358995.1, 442 aa), HMPREF0659_RS07735 (WP_013265134.1, 449 aa), HMPREF0659_RS09250 (WP_013265578.1, 433 aa)
  N(6)-dimethylallyladenosine(37) in tRNA + (sulfur carrier)-SH + AH2 + 2 S-adenosyl-L-methionine = 2-methylsulfanyl-N(6)-dimethylallyladenosine(37) in tRNA + (sulfur carrier)-H + 5'-deoxyadenosine + L-methionine + A + S-adenosyl-L-homocysteine + 2 H(+)
- TsaB, tRNA A37 threonylcarbamoyladenosine modification protein TsaB (COG1214): HMPREF0659_RS01260 (WP_013264726.1, 230 aa)
- TsaC, tRNA A37 threonylcarbamoyladenosine synthetase subunit TsaC/SUA5/YrdC (COG0009; EC 2.7.7.87): HMPREF0659_RS04575 (WP_004361264.1, 189 aa)
  L-threonine + hydrogencarbonate + ATP = L-threonylcarbamoyladenylate + diphosphate + H2O
- TsaD, tRNA A37 threonylcarbamoyltransferase TsaD (COG0533; EC 2.3.1.234): HMPREF0659_RS08975 (WP_013265291.1, 343 aa)
  L-threonylcarbamoyladenylate + adenosine(37) in tRNA = N(6)-L-threonylcarbamoyladenosine(37) in tRNA + AMP + H(+)
- TsaE, tRNA A37 threonylcarbamoyladenosine biosynthesis protein TsaE (COG0802): HMPREF0659_RS02295 (WP_004360470.1, 136 aa)
- TcdA, tRNA A37 threonylcarbamoyladenosine dehydratase (COG1179): HMPREF0659_RS05845 (WP_013264210.1, 294 aa)
- TrmB, tRNA G46 N7-methylase TrmB (COG0220; EC 2.1.1.33): HMPREF0659_RS08590 (WP_013265305.1, 265 aa)
  guanosine(46) in tRNA + S-adenosyl-L-methionine = N(7)-methylguanosine(46) in tRNA + S-adenosyl-L-homocysteine
- TrmD, tRNA G37 N-methylase TrmD (COG0336; EC 2.1.1.228): HMPREF0659_RS02740 (WP_013264987.1, 225 aa)
  guanosine(37) in tRNA + S-adenosyl-L-methionine = N(1)-methylguanosine(37) in tRNA + S-adenosyl-L-homocysteine + H(+)
- MnmA, tRNA U34 2-thiouridine synthase MnmA/TrmU, contains the PP-loop ATPase domain (COG0482; EC 2.8.1.13): HMPREF0659_RS10895 (WP_013265446.1, 360 aa)
  S-sulfanyl-L-cysteinyl-[protein] + uridine(34) in tRNA + AH2 + ATP = 2-thiouridine(34) in tRNA + L-cysteinyl-[protein] + A + AMP + diphosphate + H(+)
- MnmE, tRNA U34 5-carboxymethylaminomethyl modifying GTPase MnmE/TrmE (COG0486): HMPREF0659_RS08300 (WP_013265903.1, 462 aa)
- MnmG, tRNA U34 5-carboxymethylaminomethyl modifying enzyme MnmG/GidA (COG0445): HMPREF0659_RS00220 (WP_013264449.1, 623 aa)
- PcnB, tRNA nucleotidyltransferase/poly(A) polymerase (COG0617; EC 2.7.7.72): HMPREF0659_RS02415 (WP_013263803.1, 474 aa)
  a tRNA precursor + 2 CTP + ATP = a tRNA with a 3' CCA end + 3 diphosphate
- QueA, S-adenosylmethionine:tRNA-ribosyltransferase-isomerase (queuine synthetase) (COG0809; EC 2.4.99.17): HMPREF0659_RS02465 (WP_013264503.1, 394 aa), HMPREF0659_RS09195 (WP_013265504.1, 423 aa)
  7-aminomethyl-7-carbaguanosine(34) in tRNA + S-adenosyl-L-methionine = epoxyqueuosine(34) in tRNA + adenine + L-methionine + 2 H(+)
- QueC, 7-cyano-7-deazaguanine synthase (queuosine biosynthesis) (COG0603; EC 6.3.4.20): HMPREF0659_RS09875 (WP_013265362.1, 218 aa)
  7-carboxy-7-carbaguanine + NH4(+) + 2 ATP = 7-cyano-7-carbaguanine + 2 AMP + 2 diphosphate + 2 H(+)
- QueFC, NADPH-dependent 7-cyano-7-deazaguanine reductase QueF, C-terminal domain (COG0780; EC 1.7.1.13): HMPREF0659_RS05090 (WP_013264236.1, 151 aa)
  7-aminomethyl-7-carbaguanine + 2 NADP(+) = 7-cyano-7-carbaguanine + 2 NADPH + 3 H(+)
- QueG, Epoxyqueuosine reductase QueG (queuosine biosynthesis) (COG1600; EC 1.17.99.6): HMPREF0659_RS03165 (WP_013264758.1, 330 aa)
  epoxyqueuosine(34) in tRNA + AH2 = queuosine(34) in tRNA + A + H2O
- SpoU, tRNA G18 (ribose-2'-O)-methylase SpoU (COG0566; EC 2.1.1.34): HMPREF0659_RS07045 (WP_044046012.1, 191 aa), HMPREF0659_RS09015 (WP_013265851.1, 240 aa)
  guanosine(18) in tRNA + S-adenosyl-L-methionine = 2'-O-methylguanosine(18) in tRNA + S-adenosyl-L-homocysteine + H(+)
- TadA, tRNA(Arg) A34 adenosine deaminase TadA (COG0590; EC 3.5.4.33): HMPREF0659_RS02210 (WP_004360453.1, 150 aa), HMPREF0659_RS10685 (WP_013265623.1, 155 aa)
  adenosine(34) in tRNA + H2O + H(+) = inosine(34) in tRNA + NH4(+)
- RluF, tRNA(Tyr)-35 pseudouridylate synthase RluF (COG1187): HMPREF0659_RS05805 (WP_013264977.1, 514 aa)
- Tgt, Queuine/archaeosine tRNA-ribosyltransferase (COG0343; EC 2.4.2.29): HMPREF0659_RS03000 (WP_013264992.1, 375 aa)
  7-aminomethyl-7-carbaguanine + guanosine(34) in tRNA = 7-aminomethyl-7-carbaguanosine(34) in tRNA + guanine
- TilS, tRNA(Ile)-lysidine synthase TilS/MesJ or tRNA-C32 2-thiocytidine synthase TtcA (COG0037; EC 6.3.4.19;EC 2.8.1.-): HMPREF0659_RS09835 (WP_013265179.1, 456 aa)
  cytidine(34) in tRNA(Ile2) + L-lysine + ATP = lysidine(34) in tRNA(Ile2) + AMP + diphosphate + H(+)
- Trm4, tRNA-C34 or C48 C5-methylase Trm4/Trm9 (COG0144; EC:2.1.1.229;EC 2.1.1.-): HMPREF0659_RS09100 (WP_013265048.1, 467 aa)
  5-(carboxymethyl)uridine(34) in tRNA + S-adenosyl-L-methionine = 5-(2-methoxy-2-oxoethyl)uridine(34) in tRNA + S-adenosyl-L-homocysteine
- TrmA, tRNA/tmRNA/rRNA uracil-C5-methylase, TrmA/RlmC/RlmD family (COG2265; EC 2.1.1.35;EC 2.1.1.189;EC 2.1.1.190): HMPREF0659_RS02870 (WP_013264753.1, 474 aa)
  uridine(54) in tRNA + S-adenosyl-L-methionine = 5-methyluridine(54) in tRNA + S-adenosyl-L-homocysteine + H(+); uridine(747) in 23S rRNA + S-adenosyl-L-methionine = 5-methyluridine(747) in 23S rRNA + S-adenosyl-L-homocysteine + H(+); uridine(1939) in 23S rRNA + S-adenosyl-L-methionine = 5-methyluridine(1939) in 23S rRNA + S-adenosyl-L-homocysteine + H(+)
- Dcm, tRNA-C38 C5-methylase DNMT2/TRDMT1 (COG0270; EC 2.1.1.204): HMPREF0659_RS11825 (WP_013265127.1, 453 aa)
  cytidine(38) in tRNA + S-adenosyl-L-methionine = 5-methylcytidine(38) in tRNA + S-adenosyl-L-homocysteine + H(+)
- CmoM, tRNA-U34 5-carboxymethoxyuridine methylase CmoM (COG2227; EC:2.1.1.-): HMPREF0659_RS06930 (WP_013264934.1, 262 aa)
- TapT, tRNA-U47 aminocarboxypropyltransferase TapT (COG1187; EC:2.5.1.25): HMPREF0659_RS05805 (WP_013264977.1, 514 aa)
  a uridine in tRNA + S-adenosyl-L-methionine = a 3-[(3S)-3-amino-3-carboxypropyl]uridine in tRNA + S-methyl-5'-thioadenosine + H(+)
- TrmN6, tRNA1(Val) A37 N6-methylase TrmN6 (COG4123; EC 2.1.1.223): HMPREF0659_RS03010 (WP_013264063.1, 236 aa)
  adenosine(37) in tRNA1(Val) + S-adenosyl-L-methionine = N(6)-methyladenosine(37) in tRNA1(Val) + S-adenosyl-L-homocysteine + H(+)
- TrmO, tRNA (Thr-GGU) A37 N6-methylase (COG1720; EC 2.1.1.-): HMPREF0659_RS08225 (WP_013265404.1, 220 aa)
- TrmR, tRNA 5-hydroxyU34 O-methylase TrmR/YrrM (COG4122; EC 2.1.1.-): HMPREF0659_RS06730 (WP_013264160.1, 221 aa)
- Trm14, tRNA-G6 N2-methylase Trm14 (COG0116; EC 2.1.1.256): HMPREF0659_RS08825 (WP_013265762.1, 515 aa)
  guanosine(6) in tRNA + S-adenosyl-L-methionine = N(2)-methylguanosine(6) in tRNA + S-adenosyl-L-homocysteine + H(+)
- TruA, tRNA-U38,U39,U40 pseudouridine synthase TruA (COG0101; EC 5.4.99.12): HMPREF0659_RS09735 (WP_013265603.1, 253 aa)
  uridine(38/39/40) in tRNA = pseudouridine(38/39/40) in tRNA
- TruB, tRNA-U55 pseudouridine synthase TruB (COG0130; EC 5.4.99.25): HMPREF0659_RS02470 (WP_013264661.1, 232 aa)
  uridine(55) in tRNA = pseudouridine(55) in tRNA
- Tyw1, Wyosine [tRNA(Phe)-imidazoG37] synthetase (COG0731; EC 4.1.3.44): HMPREF0659_RS02440 (WP_013264057.1, 260 aa)
  N(1)-methylguanosine(37) in tRNA(Phe) + pyruvate + S-adenosyl-L-methionine = 4-demethylwyosine(37) in tRNA(Phe) + 5'-deoxyadenosine + L-methionine + CO2 + H2O
Not found in this genome: MiaE (COG4445), Bud32 (COG3642), Pcc1 (COG2892), Trm11 (COG1041), MnmC (COG4121), QueD (COG0720), QueE (COG0602), CCA1 (COG1746), Cgi121 (COG1617), Gcd14 (COG2519), Pus10 (COG1258), SEN2 (COG1676), SelU (COG2603), Tan1 (COG1818), Thg1 (COG4021), TiaS (COG1571), TmcA (COG1444), TmcAL (COG1323), Trl1 (COG5324), Trm5 (COG2520), Trm7 (COG0293), TrmFO (COG1206), TrmJ (COG0565), CmoB (COG0500), TrmK (COG2384), TrmL (COG0219), TrmY (COG1901), Trm1 (COG1867), Trm10 (COG2419), TruD (COG0585), Tyw3 (COG1590),  (COG2117)
